A KEGG organism pathway
Organism: Carya illinoinensis (pecan) (Eukaryotes > Plants > Eudicots > Walnut family)
Projected from a reference pathway through KEGG orthologs, so not all of it need apply to this organism.

Reaction sequence 1
1) Pyruvate => (S)-2-Acetolactate. (S)-2-Acetolactate + CO2 <=> 2 Pyruvate (R00226, EC 2.2.1.6). Catalysed by acetolactate synthase I/II/III large subunit: 122281159; acetolactate synthase I/III small subunit: 122278576, 122317180.
2) (S)-2-Acetolactate <=> 3-Hydroxy-3-methyl-2-oxobutanoic acid (R05071, EC 1.1.1.86). Catalysed by ketol-acid reductoisomerase: 122304099, 122307563.
3) 3-Hydroxy-3-methyl-2-oxobutanoic acid <=> (R)-2,3-Dihydroxy-3-methylbutanoate. (R)-2,3-Dihydroxy-3-methylbutanoate + NADP+ <=> 3-Hydroxy-3-methyl-2-oxobutanoic acid + NADPH + H+ (R04440, EC 1.1.1.86). Catalysed by ketol-acid reductoisomerase: 122304099, 122307563.
Alternative to steps 2-3: (S)-2-Acetolactate => (R)-2,3-Dihydroxy-3-methylbutanoate. (R)-2,3-Dihydroxy-3-methylbutanoate + NADP+ <=> (S)-2-Acetolactate + NADPH + H+ (R04439, EC 1.1.1.86). Catalysed by ketol-acid reductoisomerase: 122304099, 122307563.
4) (R)-2,3-Dihydroxy-3-methylbutanoate => 3-Methyl-2-oxobutanoic acid. (R)-2,3-Dihydroxy-3-methylbutanoate <=> 3-Methyl-2-oxobutanoic acid + H2O (R04441, EC 4.2.1.9). Catalysed by dihydroxy-acid dehydratase: 122300293, 122316403.
5) 3-Methyl-2-oxobutanoic acid => L-Valine. L-Valine + 2-Oxoglutarate <=> 3-Methyl-2-oxobutanoic acid + L-Glutamate (R01214, EC 2.6.1.42). Catalysed by branched-chain amino acid aminotransferase: 122296401, 122311416, 122315510.
6) New starting compound: 2-Oxobutanoate => (S)-2-Aceto-2-hydroxybutanoate. Pyruvate + 2-Oxobutanoate <=> (S)-2-Aceto-2-hydroxybutanoate + CO2 (R08648, EC 2.2.1.6). Catalysed by acetolactate synthase I/II/III large subunit: 122281159; acetolactate synthase I/III small subunit: 122278576, 122317180.
7) (S)-2-Aceto-2-hydroxybutanoate <=> (R)-3-Hydroxy-3-methyl-2-oxopentanoate (R05069, EC 1.1.1.86). Catalysed by ketol-acid reductoisomerase: 122304099, 122307563.
8) (R)-3-Hydroxy-3-methyl-2-oxopentanoate <=> (R)-2,3-Dihydroxy-3-methylpentanoate. (R)-2,3-Dihydroxy-3-methylpentanoate + NADP+ <=> (R)-3-Hydroxy-3-methyl-2-oxopentanoate + NADPH + H+ (R05068, EC 1.1.1.86). Catalysed by ketol-acid reductoisomerase: 122304099, 122307563.
9) (R)-2,3-Dihydroxy-3-methylpentanoate => (S)-3-Methyl-2-oxopentanoic acid. (R)-2,3-Dihydroxy-3-methylpentanoate <=> (S)-3-Methyl-2-oxopentanoic acid + H2O (R05070, EC 4.2.1.9). Catalysed by dihydroxy-acid dehydratase: 122300293, 122316403.
10) (S)-3-Methyl-2-oxopentanoic acid => L-Isoleucine. L-Isoleucine + 2-Oxoglutarate <=> (S)-3-Methyl-2-oxopentanoic acid + L-Glutamate (R02199, EC 2.6.1.42). Catalysed by branched-chain amino acid aminotransferase: 122296401, 122311416, 122315510.

Reaction sequence 2
1) 3-Methyl-2-oxobutanoic acid + Acetyl-CoA => alpha-Isopropylmalate. alpha-Isopropylmalate + CoA <=> Acetyl-CoA + 3-Methyl-2-oxobutanoic acid + H2O (R01213, EC 2.3.3.13). Catalysed by 2-isopropylmalate synthase: 122314457, 122314467.
2) alpha-Isopropylmalate <=> (2R,3S)-3-Isopropylmalate. alpha-Isopropylmalate <=> 2-Isopropylmaleate + H2O (R03968, EC 4.2.1.33). Catalysed by 3-isopropylmalate/(R)-2-methylmalate dehydratase large subunit: 122276346, 122300630, 122301851; 3-isopropylmalate/(R)-2-methylmalate dehydratase small subunit: 122299164. Then: (2R,3S)-3-Isopropylmalate <=> 2-Isopropylmaleate + H2O (R04001, EC 4.2.1.33). Catalysed by 3-isopropylmalate/(R)-2-methylmalate dehydratase large subunit: 122276346, 122300630, 122301851; 3-isopropylmalate/(R)-2-methylmalate dehydratase small subunit: 122299164.
3) (2R,3S)-3-Isopropylmalate => 4-Methyl-2-oxopentanoate. (2R,3S)-3-Isopropylmalate + NAD+ <=> (2S)-2-Isopropyl-3-oxosuccinate + NADH + H+ (R04426, EC 1.1.1.85). Catalysed by 3-isopropylmalate dehydrogenase: 122284773. Then: 4-Methyl-2-oxopentanoate + CO2 <=> (2S)-2-Isopropyl-3-oxosuccinate (R01652). Non-enzymatic.

Reaction sequence 3 (genes listed for only part of it)
1) Pyruvate => (R)-2-Methylmalate. Reaction R07399. No gene is listed for this step.
2) (R)-2-Methylmalate => 2-Methylmaleate. (R)-2-Methylmalate <=> 2-Methylmaleate + H2O (R03896, EC 4.2.1.35). Catalysed by 3-isopropylmalate/(R)-2-methylmalate dehydratase large subunit: 122276346, 122300630, 122301851; 3-isopropylmalate/(R)-2-methylmalate dehydratase small subunit: 122299164.
3) 2-Methylmaleate => D-erythro-3-Methylmalate. 2-Methylmaleate + H2O <=> D-erythro-3-Methylmalate (R03898, EC 4.2.1.35). Catalysed by 3-isopropylmalate/(R)-2-methylmalate dehydratase large subunit: 122276346, 122300630, 122301851; 3-isopropylmalate/(R)-2-methylmalate dehydratase small subunit: 122299164.
4) D-erythro-3-Methylmalate => 2-Oxobutanoate. 2-Oxobutanoate + CO2 + NADH + H+ <=> D-erythro-3-Methylmalate + NAD+ (R00994, EC 1.1.1.85). Catalysed by 3-isopropylmalate dehydrogenase: 122284773.

Further reactions
L-Threonine => 2-Oxobutanoate. L-Threonine <=> 2-Oxobutanoate + Ammonia (R00996, EC 4.3.1.19). Catalysed by threonine dehydratase: 122276440, 122293448.
L-Leucine <=> 4-Methyl-2-oxopentanoate. L-Leucine + 2-Oxoglutarate <=> 4-Methyl-2-oxopentanoate + L-Glutamate (R01090, EC 2.6.1.42). Catalysed by branched-chain amino acid aminotransferase: 122296401, 122311416, 122315510.

The pathway described above: Valine, leucine and isoleucine biosynthesis - Carya illinoinensis (pecan)
KEGG pathway cill00290
Class: Metabolism > Amino acid metabolism

Modules complete in this genome
Valine/isoleucine biosynthesis, pyruvate => valine / 2-oxobutanoate => isoleucine (M00019)
Isoleucine biosynthesis, threonine => 2-oxobutanoate => isoleucine (M00570)
Leucine biosynthesis, 2-oxoisovalerate => 2-oxoisocaproate (M00432)
